AGORA2 Lactobacillus sanfranciscensis TMW 1 1304: Cholesterol metabolism
Organism: Lactobacillus sanfranciscensis TMW 1 1304
5 reactions and 3 genes.
Reactions are grouped by the subsystem they have in other AGORA2 strains.

reaction | equation | compartment | EC | gene rule | PMID
Dimethylallyltranstransferase | Dimethylallyl diphosphate + Isopentenyl diphosphate => Geranyl diphosphate + Diphosphate | cytoplasm | 2.5.1.1 | unknown genes and LSA_RS03250 and unknown gene | -
Geranyltranstransferase | Geranyl diphosphate + Isopentenyl diphosphate => Farnesyl diphosphate + Diphosphate | cytoplasm | 2.5.1.10 | unknown genes and LSA_RS03250 and unknown gene | -
Farnesyltranstransferase | Farnesyl diphosphate + Isopentenyl diphosphate => 2-trans,6-trans,10-trans-geranylgeranyl diphosphate(3-) + Diphosphate | cytoplasm | 2.5.1.29 | LSA_RS03445 | -
Farnesyltranstransferase (Trans, Trans, Cis-Geranylgeranyl Diphosphate-Generating) | Farnesyl diphosphate + Isopentenyl diphosphate => Diphosphate + trans,trans,cis-Geranylgeranyl diphosphate | cytoplasm | 2.5.1.- | LSA_RS04040 | -
(R)-Mevalonate:NADP+ Oxidoreductase (Coa Acylating) | CoA + (R)-mevalonate + 2 NADP+ <=> 2 H+ + Hydroxymethylglutaryl-CoA + 2 NADPH | cytoplasm | 1.1.1.34 | - | -